A KEGG organism pathway
Organism: Bacillus haimaensis (Prokaryotes > Bacteria > Bacilli > Bacillus)
Genes are placed on KEGG's reference pathway by orthology. The organism may not use every step.
Only part of this genome's gene assignments is listed here.

Reaction sequence 1 (genes listed for only part of it):
(1) L-Valine <=> 3-Methyl-2-oxobutanoic acid. L-Valine + 2-Oxoglutarate <=> 3-Methyl-2-oxobutanoic acid + L-Glutamate (R01214, EC 2.6.1.42). Catalysed by branched-chain amino acid aminotransferase: ilvE (ABN702_11550).
(2) 3-Methyl-2-oxobutanoic acid => 2-Dehydropantoate. 5,10-Methylenetetrahydrofolate + 3-Methyl-2-oxobutanoic acid + H2O <=> Tetrahydrofolate + 2-Dehydropantoate (R01226, EC 2.1.2.11). Catalysed by 3-methyl-2-oxobutanoate hydroxymethyltransferase: panB (ABN702_07150).
(3) 2-Dehydropantoate <=> (R)-Pantoate. Reaction R02472.
(4) New starting compound: L-Aspartate => beta-Alanine. L-Aspartate <=> beta-Alanine + CO2 (R00489, EC 4.1.1.11). Catalysed by aspartate 1-decarboxylase: panD (ABN702_07160).
(5) (R)-Pantoate + beta-Alanine => Pantothenate. ATP + (R)-Pantoate + beta-Alanine <=> AMP + Diphosphate + Pantothenate (R02473, EC 6.3.2.1). Catalysed by pantoate--beta-alanine ligase: panC (ABN702_07155).

Further reactions:
  Pantetheine 4'-phosphate <=> Dephospho-CoA. ATP + Pantetheine 4'-phosphate <=> Diphosphate + Dephospho-CoA (R03035, EC 2.7.7.3). Catalysed by pantetheine-phosphate adenylyltransferase: coaD (ABN702_10750).
  Dephospho-CoA => CoA. ATP + Dephospho-CoA <=> ADP + CoA (R00130, EC 2.7.1.24). Catalysed by dephospho-CoA kinase: coaE (ABN702_03120).
  3-Aminopropanal => beta-Alanine. 3-Aminopropanal + NAD+ + H2O <=> beta-Alanine + NADH + H+ (R00904, EC 1.2.1.3). Catalysed by aldehyde dehydrogenase (NAD+): ABN702_08015.
  CoA + Apo-[acyl-carrier protein] => Acyl-carrier protein + Adenosine 3',5'-bisphosphate. CoA + Apo-[acyl-carrier protein] <=> Adenosine 3',5'-bisphosphate + Acyl-carrier protein (R01625, EC 2.7.8.7). Catalysed by holo-[acyl-carrier protein] synthase: acpS (ABN702_18820).
  Pyruvate => (S)-2-Acetolactate. (S)-2-Acetolactate + CO2 <=> 2 Pyruvate (R00226, EC 2.2.1.6). Catalysed by acetolactate synthase I/II/III large subunit: ilvB (ABN702_11540).
  (S)-2-Acetolactate => (R)-2,3-Dihydroxy-3-methylbutanoate. (R)-2,3-Dihydroxy-3-methylbutanoate + NADP+ <=> (S)-2-Acetolactate + NADPH + H+ (R04439, EC 1.1.1.86). Catalysed by ketol-acid reductoisomerase: ilvC (ABN702_11530).
  (R)-2,3-Dihydroxy-3-methylbutanoate => 3-Methyl-2-oxobutanoic acid. (R)-2,3-Dihydroxy-3-methylbutanoate <=> 3-Methyl-2-oxobutanoic acid + H2O (R04441, EC 4.2.1.9). Catalysed by dihydroxy-acid dehydratase: ilvD (ABN702_11545).
  5,6-Dihydrouracil <=> Uracil. 5,6-Dihydrouracil + NAD+ <=> Uracil + NADH + H+ (R00977, EC 1.3.1.1). Catalysed by dihydropyrimidine dehydrogenase (NAD+) subunit PreA: preA (ABN702_03905).
  5,6-Dihydrouracil => 3-Ureidopropionate. 5,6-Dihydrouracil + H2O <=> 3-Ureidopropionate (R02269, EC 3.5.2.2). Catalysed by dihydropyrimidinase: hydA (ABN702_03910).

This pathway is Pantothenate and CoA biosynthesis - Bacillus haimaensis.
KEGG pathway bham00770
Class: Metabolism > Metabolism of cofactors and vitamins

Modules complete in this genome:
  Pyrimidine degradation, uracil => beta-alanine, thymine => 3-aminoisobutanoate (M00046)
  Pantothenate biosynthesis, valine/L-aspartate => pantothenate (M00119)
  Coenzyme A biosynthesis, pantothenate => CoA (M00120)
